Enzyme classification > EC_4 lyases > EC_4.3 carbon-nitrogen lyase
Oryza brachyantha, MapMan bin assignment (PLAZA 5.0)

Identifier: 50.4.3
Parent bin: Enzyme classification > EC_4 lyases

Genes assigned to this bin (16):
LOC102700575, LOC102702481, LOC102706956, LOC102707986, LOC102722194, OB01G36810, OB03G41330, OB03G44810, OB07G23560, OB07G23570, OB07G27550, OB09G15440, OB09G15450, OB10G24470, OB11G12120, OB12G12590
